Toluene degradation - Neorhizobium petrolearium
KEGG pathway npm00623
Organism: Neorhizobium petrolearium (Prokaryotes > Bacteria > Alphaproteobacteria > Neorhizobium)
Derived from the reference map by orthology, which does not show that the pathway is active here.
Class: Metabolism > Xenobiotics biodegradation and metabolism

Reactions:
3-Cresol => 2,3-Dihydroxytoluene. 3-Cresol + Oxygen + NADPH + H+ <=> 2,3-Dihydroxytoluene + NADP+ + H2O (R03566, EC 1.14.13.7). Catalysed by phenol 2-monooxygenase (NADPH): QEO92_32345, QEO92_22545.
3-Chloro-2-methyldienelactone => 3-Chloro-2-methylmaleylacetate. 3-Chloro-2-methyldienelactone + H2O <=> 3-Chloro-2-methylmaleylacetate (R09220, EC 3.1.1.45). Catalysed by carboxymethylenebutenolidase: QEO92_02045, QEO92_16425.
2-Chloro-5-methyl-cis-dienelactone => 2-Chloro-5-methylmaleylacetate. 2-Chloro-5-methyl-cis-dienelactone + H2O <=> 2-Chloro-5-methylmaleylacetate (R09222, EC 3.1.1.45). Catalysed by carboxymethylenebutenolidase: QEO92_02045, QEO92_16425.
4-Hydroxyisophthalate => 3,4-Dihydroxybenzoate. 4-Hydroxyisophthalate + Oxygen + NADH + H+ <=> 3,4-Dihydroxybenzoate + H2O + NAD+ + CO2 (R11197, EC 1.14.13.-). Catalysed by 4-hydroxyisophthalate hydroxylase: QEO92_18630.
4-Hydroxyisophthalate => 3,4-Dihydroxybenzoate. 4-Hydroxyisophthalate + Oxygen + NADPH + H+ <=> 3,4-Dihydroxybenzoate + H2O + NADP+ + CO2 (R11198, EC 1.14.13.-). Catalysed by 4-hydroxyisophthalate hydroxylase: QEO92_18630.

Compounds on the reference map, across all species:
Succinyl-CoA; 4-Hydroxybenzoate; Benzoate; 3,4-Dihydroxybenzoate; Benzaldehyde; Benzoyl-CoA; Benzyl alcohol; 3-Hydroxybenzoate; 4-Hydroxybenzaldehyde; Toluene; 3-Cresol; 4-Cresol; o-Cresol; 4-Sulfobenzoate; 2,3-Dihydroxytoluene; 3-Hydroxybenzaldehyde; 3-Hydroxybenzyl alcohol; 3-Methyl-cis,cis-hexadienedioate; 3-Methylmuconolactone; 4-Methylmuconolactone; Toluene-cis-dihydrodiol; Toluene-4-sulfonate; 4-Sulfobenzyl alcohol; 4-Sulfobenzaldehyde; 4-Methylcatechol; Benzylsuccinate; Benzylsuccinyl-CoA; E-Phenylitaconyl-CoA; (2S)-[(R)-Hydroxy(phenyl)methyl]succinyl-CoA; (S)-2-Benzoylsuccinyl-CoA; 2,4-Dimethylphenol; 2,4-Dichlorotoluene; 4,6-Dichloro-3-methyl-cis-1,2-dihydroxycyclohexa-3,5-diene; 4,6-Dichloro-3-methylcatechol; 3,5-Dichloro-2-methylmuconate; 2-Chloro-5-methyl-cis-dienelactone; 2-Chloro-5-methylmaleylacetate; 5-Methylmaleylacetate; 2-Methyl-3-oxoadipate; 3,5-Dichloro-2-methylmuconolactone; 3-Chloro-2-methyldienelactone; 3-Chloro-2-methylmaleylacetate; 4-Methyl-3-oxoadipate-enol-lactone; 4-Methyl-3-oxoadipate; 4-Hydroxy-3-methylbenzaldehyde; 4-Hydroxy-3-methylbenzoate; 4-Hydroxyisophthalate

Related pathways:
Benzoate degradation; Xylene degradation
